Pgriseofulvum (Penicillium-GEMs): cholesterol biosynthesis II (via 24,25-dihydrolanosterol)
Organism: Penicillium griseofulvum
5 reactions and 5 genes.
The model file names no subsystems; reactions are grouped by the subsystem or pathway that their identifiers have in BiGG, VMH, KEGG or MetaCyc, so a group may be only a fragment of its pathway.

reaction | equation | compartment | EC | gene rule | PMID
RXN66-23: no name ENZRXN66-4140 | 4alpha-carboxy-5alpha-cholesta-8-en-3beta-ol + NAD(P)+ => CO2 + 5alpha-cholesta-8-en-3-one + NAD(P)H | CCO-CYTOSOL | - | KXG51947.1 | -
RXN66-18: no name ENZRXN66-4135 | 4alpha-carboxy-4beta-methyl-5alpha-cholesta-8-en-3beta-ol + NAD(P)+ => CO2 + 4alpha-methyl-5alpha-cholesta-8-en-3-one + NAD(P)H | CCO-CYTOSOL | - | KXG51947.1 | -
RXN66-14: no name ENZRXN66-4131 | H+ + 4,4-dimethyl-5-alpha-cholesta-8,14-dien-3-beta-ol + NADPH => NADP+ + 4,4-dimethyl-5alpha-cholesta-8-en-3-beta-ol | CCO-CYTOSOL | - | KXG46996.1 or KXG48234.1 | -
RXN66-25: no name ENZRXN66-4142 | zymostenol => lathosterol | CCO-CYTOSOL | - | KXG49298.1 | -
1.14.21.6-RXN: no name ENZRXN66-4101 | oxygen + 2 a ferrocytochrome b5 + 2 H+ + lathosterol => 2 H2O + 2 a ferricytochrome b5 + 7-dehydrocholesterol | CCO-CYTOSOL | - | KXG50033.1 | -

Genes: KXG50033.1, KXG51947.1, KXG46996.1, KXG48234.1, KXG49298.1